Gut microbiome atlas model msp_0930: Exchange and demand reactions
Organism: unclassified Lachnospiraceae (metagenomic species pangenome msp_0930)
140 reactions.

Boundary reactions, boundary, both ways: Cl-; Cu2+; Mg; Ca2+; H2O; H2; Fe2+; fe3; L-Alanine; L-Arginine; L-Asparagine; L-Aspartate; L-Cysteine; L-Glutamate; L-Glutamine; L-Histidine; L-Isoleucine; L-Leucine; L-Lysine; L-Methionine; L-Phenylalanine; L-Threonine; L-Tryptophan; L-Tyrosine; L-Valine; Glycine; L-Proline; Mn2+; Co2+; Folate; H+; Zn2+; L-Serine.

Boundary reactions, boundary, enters the system: Sulfate; Phosphate; D-Glucose; Adenosine; AMP; Deoxyadenosine; D-Ribose; Heme; HYXN; Inosine; LACT; L-Arabinose; Maltose; Niacin; Pyridoxal; Riboflavin; Sucrose; Thyminose; Uracil; Uridine; PAN; D-Fructose; beta D-Galactose; Starch; Melibiose.

Boundary reactions, boundary, closed by default: NH3; Nitrite; O2; Amylotriose; BIOT; Cytidine; Cytosine; D-Alanine; Deoxyguanosine; Deoxyinosine; Deoxyuridine; D-Serine; Glycerol; GSH; Guanine; Homocysteine; L-Inositol; Ornithine; PPi; XAN; 5'-Deoxyadenosine; Calomide; Carnosine; Cbl; Citrate; Cys-Gly; Dulcose; Glycolaldehyde; Maltohexaose; Methanol; N-Acetyl-D-glucosamine; Putrescine; Salicin; Sorbitol; Spermidine; Taurine; Thiamin; TRHL; Ursin; Oxidized glutathione; Adenine; Nicotinamide; 4-Hydroxybenzoate; D-Glutamate; N-Acetyl-D-mannosamine; Siroheme; Selenate; Menaquinone 7; 2-Demethylmenaquinone 8; Menaquinone 8; Ubiquinone-8; ABEE; Neu5Ac; Nicotinamide ribonucleotide; 1,2-Diacyl-sn-glycerol dioctadecanoyl; L-Fucose; Arabinan; Amylose; Melitose; H2O2; NO; Sulfite; N2.

Boundary reactions, boundary, leaves the system: Biomass; Butyrate; D-Lactate; Ethanol; Formate; L-Lactate; Propionate; CO2; Acetate; Succinate; (S,S)-2,3-Butanediol; BDOH; H2S; Acetaldehyde; Choline; Acetoacetate; Fumarate; indol; Isovaleric acid.